Organism: Spartinivicinus marinus. Proteins placed by automatic annotation (unreviewed entries).

Sub-pathway: S-adenosyl-L-methionine from L-methionine
Step 1 of 1: methionine adenosyltransferase (EC 2.5.1.6). Genes: metK (H0A36_20675, A0A853IH16)
  L-methionine + ATP + H2O = S-adenosyl-L-methionine + phosphate + diphosphate [RHEA:21080]

Pathway: S-adenosyl-L-methionine biosynthesis (amino-acid biosynthesis) in Spartinivicinus marinus.
